Organism: Pectobacterium parmentieri. Proteins placed by automatic annotation (unreviewed entries).

Other members. Genes: W5S_0402 (A0A0H3HYS3)

Pathway: sucrose metabolism (glycan biosynthesis) in Pectobacterium parmentieri.
